Exchange/demand reaction in Pseudomonas mendocina NEB698
Subsystem of AGORA2 Pseudomonas mendocina NEB698, a genome-scale metabolic model of Pseudomonas mendocina NEB698, version 2.01. It holds 144 reactions and 108 genes.
Reactions are grouped by the subsystem they have in other AGORA2 strains.

1. Demand for ATP, Cytosolic (DM_atp_c_)
   ATP + Water => ADP + proton + hydrogenphosphate  (cytoplasm)

2. DNA replication (dreplication)
   => DNA replication  (cytoplasm)
   Genes: C7A17_RS24905 and C7A17_RS07420 and C7A17_RS06900 and C7A17_RS14385 and C7A17_RS06915 and C7A17_RS13825 and C7A17_RS11035 and unknown gene and C7A17_RS21410 and C7A17_RS10325 and C7A17_RS00320 and unknown gene and C7A17_RS15480 and C7A17_RS21455 and unknown gene and C7A17_RS10330 and (C7A17_RS00310 or C7A17_RS07855) and C7A17_RS01400 and C7A17_RS10315 and C7A17_RS21405 and C7A17_RS01645 and unknown gene and (C7A17_RS19480 or C7A17_RS05550)

3. Protein biosynthesis (pbiosynthesis)
   => Protein biosynthesis  (cytoplasm)
   Genes: C7A17_RS23155 and C7A17_RS19405 and C7A17_RS10265 and C7A17_RS19955 and C7A17_RS14340 and C7A17_RS14360 and C7A17_RS10335 and C7A17_RS16620 and C7A17_RS16605 and C7A17_RS04465 and C7A17_RS26320 and C7A17_RS14240 and C7A17_RS05940 and (C7A17_RS14335 or C7A17_RS02145) and C7A17_RS15735 and C7A17_RS14235 and C7A17_RS14350 and C7A17_RS14265 and C7A17_RS14300 and C7A17_RS14310 and C7A17_RS18945 and C7A17_RS14270 and C7A17_RS14285 and C7A17_RS14345 and C7A17_RS24545 and C7A17_RS14225 and C7A17_RS10140 and C7A17_RS05935 and unknown gene and C7A17_RS06650 and C7A17_RS18150 and C7A17_RS14325 and C7A17_RS04290 and C7A17_RS07425 and C7A17_RS15775 and C7A17_RS14190 and C7A17_RS04625 and C7A17_RS14295 and C7A17_RS13830 and C7A17_RS14290 and C7A17_RS14180 and C7A17_RS04275 and C7A17_RS14305 and C7A17_RS14090 and C7A17_RS19490 and (C7A17_RS02140 or C7A17_RS07415) and C7A17_RS14320 and C7A17_RS16570 and C7A17_RS14210 and C7A17_RS05945 and C7A17_RS14260 and C7A17_RS04120 and C7A17_RS14250 and C7A17_RS16370 and C7A17_RS21640 and C7A17_RS01445 and C7A17_RS15770 and C7A17_RS16565 and C7A17_RS14185 and C7A17_RS14275 and C7A17_RS26295 and unknown gene and C7A17_RS14280 and C7A17_RS14230 and C7A17_RS11835 and C7A17_RS26300 and C7A17_RS14245 and C7A17_RS26305 and C7A17_RS15490 and C7A17_RS14255 and C7A17_RS06665 and C7A17_RS11840 and C7A17_RS26310 and C7A17_RS06660 and C7A17_RS14205 and C7A17_RS14315 and C7A17_RS10260

4. RNA transcription (rtranscription)
   => RNA transcription  (cytoplasm)
   Genes: C7A17_RS10340 and C7A17_RS14195 and C7A17_RS13855 and unknown genes and C7A17_RS13820 and C7A17_RS16350 and unknown gene and C7A17_RS02760 and C7A17_RS04280 and C7A17_RS14355 and C7A17_RS02865 and C7A17_RS14200

Boundary reactions, cytoplasm, leaves the system: 4-Hydroxy-benzyl alcohol; 5-deoxyribose; 5-Methylthio-D-ribose.

Boundary reactions, extracellular, both ways: meso-2,6-Diaminoheptanedioate; 2-Hydroxyphenylacetate; Malonate; L-cysteate(1-); Acetate; Acetoacetate; N-acetyl-D-glucosamine; Adenosylcobalamin; L-alanine; L-alanyl-L-aspartate; L-alanyl-L-glutamine; L-alanyl-L-glutamate; L-alanylglycine; L-alanyl-L-histidine; L-alanyl-L-leucine; L-alanyl-L-threonine; Allantoin; L-arabinose; Arbutin; L-arginine; arsenite; arsenate; L-aspartate; (R)-3-hydroxybutyrate; Butyrate; butanesulfonate; benzoate; Benzamide; calcium(2+); Cob(I)alamin; Cob(II)alamin; Cadmium; L-cysteinylglycine; Choline; Citrate; Chloride; Carbon dioxide; Co2+; cytosine; Cu2+; Cyanate; laurate; Ethanolamine; ethanesulfonate; Fe2+; Fe3+; Formate; D-Fructose; Fumarate; D-Galactarate; galactitol; D-Glucosamine; D-glucose; D-glucarate(2-); L-glutamine; L-glutamate; Glycyl-L-asparagine; Glycyl-L-aspartate; glycine betaine; Glycerol; Glycerol 3-phosphate; Gly-Cys; Glycyl-L-glutamine; Glycyl-L-glutamate; Glycylleucine; Glycyl-L-methionine; Glycylphenylalanine; Glycylproline; Glycyl-L-tyrosine; proton; Water; Hexadecanoate (n-C16:0); hexanesulfonate; Hg2+; L-histidine; Hypoxanthine; L-isoleucine; Isethionic acid; potassium; D-lactate; L-lactate; L-leucine; L-lysine; L-malate; Maltose; D-Mannose; methanol; D-Methionine; L-methionine; L-methionyl-L-alanine; L-methionine-R-sulfoxide; L-Methionine Sulfoxide; magnesium; methylammonium; Mn2+; D-Mannitol; 3-(n-Morpholino)Propanesulfonic Acid; Menaquinone 7; methanesulfonate; Sodium; Ammonium; NMN; Nitrite; Nitrate; O2; octadecanoate (n-C18:0); Ornithine; oxalate(2-); Lead; L-phenylalanine; Protoheme; hydrogenphosphate; (R)-Pantothenate; Diphosphate; L-proline; Putrescine; Salicin; D-glucitol; L-serine; sulfate; Spermidine; Succinate; Sucrose; sulfoacetate; Taurine; Thiamin; Trehalose; thiosulfate(2-); tetradecanoate (n-C14:0); L-tyrosine; uracil; Urea; L-valine; Xanthine; Zinc.

Boundary reactions, cytoplasm, both ways: Produced biomass; Peptidoglycan polymer (n-1 subunits).